Organism: Sulfuriferula plumbiphila. Proteins placed by automatic annotation (unreviewed entries).

Member: thymidylate synthase (EC 2.1.1.45). Genes: thyA (TPL01_19230, A0A512L8H5)
  dUMP + (6R)-5,10-methylene-5,6,7,8-tetrahydrofolate = 7,8-dihydrofolate + dTMP [RHEA:12104]

Pathway: dTTP biosynthesis (pyrimidine metabolism) in Sulfuriferula plumbiphila.
